IMP biosynthesis via salvage pathway in Methanolobus zinderi

Class: Purine metabolism. Proteins placed by automatic annotation (unreviewed entries).

Sub-pathway: IMP from hypoxanthine
Step 1 of 1: hypoxanthine phosphoribosyltransferase (EC 2.4.2.8). Genes: hpt (HWN40_11650, A0A7D5E9Z2)
  GMP + diphosphate = guanine + 5-phospho-alpha-D-ribose 1-diphosphate [RHEA:25424]
  IMP + diphosphate = hypoxanthine + 5-phospho-alpha-D-ribose 1-diphosphate [RHEA:17973]
